MapMan bin: Phytohormone action > abscisic acid > perception and signalling > receptor activities > cytoplasm-localized receptor complex
Species: Zea mays
Database: MapMan bin assignment (PLAZA 5.0)
Identifier: 11.1.2.1.1
Parent bin: Phytohormone action > abscisic acid > perception and signalling > receptor activities
Child terms with annotated genes: Phytohormone action > abscisic acid > perception and signalling > receptor activities > cytoplasm-localized receptor complex > receptor component PYL/RCAR (13); Phytohormone action > abscisic acid > perception and signalling > receptor activities > cytoplasm-localized receptor complex > regulatory phosphatase component (4)

Phytohormone action > abscisic acid > perception and signalling > receptor activities > cytoplasm-localized receptor complex > receptor component PYL/RCAR (13):
LOC100216590, LOC100272864, LOC100273048, LOC100273694, LOC100274679, LOC100281868, LOC100284319, LOC100382238, LOC100383409, LOC100383950, LOC103634514, Zm00001eb072730, Zm00001eb368560

Phytohormone action > abscisic acid > perception and signalling > receptor activities > cytoplasm-localized receptor complex > regulatory phosphatase component (4):
- LOC103635987 (protein phosphatase 2C 50)
- LOC100283932 (protein phosphatase 2C ABI2)
- LOC100281468 (uncharacterized LOC100281468)
- LOC109941434 (probable protein phosphatase 2C 6)
